AGORA2 Enterobacter cloacae ERR2221194: Tetrahydrobiopterin metabolism
Organism: Enterobacter cloacae ERR2221194
3 reactions and 2 genes.

1. 6, 7-Dihydropteridine Reductase (DHPR), EC 1.5.1.34
   6,7-dihydrobiopterin + H+ + NADH → NAD+ + 5,6,7,8-tetrahydrobiopterin  (cytosol)
   Genes: ERR2221194.contigs.RAST.CDS.4492
   MetaNetX MNXR97436

2. GTP Cyclohydrolase I (GTPCI), EC 3.5.4.16
   GTP + H2O → 7,8-dihydroneopterin 3-triphosphate(4-) + Formate + H+  (cytosol)
   Genes: ERR2221194.contigs.RAST.CDS.3493
   Rhea 17476; KEGG R00424; MetaNetX MNXR100453

3. NADPH:6, 7-Dihydropteridine Oxidoreductase Ec:1.5.1.34 (r0398)
   6,7-dihydrobiopterin + H+ + NADPH → NADP+ + 5,6,7,8-tetrahydrobiopterin  (cytosol)
   Genes: ERR2221194.contigs.RAST.CDS.4492
   MetaNetX MNXR105334

Genes: ERR2221194.contigs.RAST.CDS.4492, ERR2221194.contigs.RAST.CDS.3493